Pathway: Cyanoamino acid metabolism - Castanea sativa (European chestnut)
KEGG pathway csaa00460
Organism: Castanea sativa (European chestnut) (Eukaryotes > Plants > Eudicots > Beech family)
Projected from a reference pathway through KEGG orthologs, so not all of it need apply to this organism.
Only part of this genome's gene assignments is listed here.
Class: Metabolism > Metabolism of other amino acids

[Reactions]
Formamide => Ammonia. Formamide + H2O <=> Formate + Ammonia (R00524, EC 3.5.1.49). Catalysed by formamidase: 142626283.
alpha-Aminopropiononitrile => Alanine. alpha-Aminopropiononitrile + 2 H2O <=> Alanine + Ammonia (R03542, EC 3.5.5.1). Catalysed by nitrilase: 142610309.
gamma-Amino-gamma-cyanobutanoate => Glutamate. gamma-Amino-gamma-cyanobutanoate + 2 H2O <=> Glutamate + Ammonia (R01887, EC 3.5.5.1). Catalysed by nitrilase: 142610309.
Hydrogen cyanide + L-Cysteine => 3-Cyano-L-alanine. L-Cysteine + Hydrogen cyanide <=> Hydrogen sulfide + 3-Cyano-L-alanine (R03524, EC 4.4.1.9). Catalysed by L-3-cyanoalanine synthase/ cysteine synthase: 142615823.
L-Asparagine => L-Aspartate. L-Asparagine + H2O <=> L-Aspartate + Ammonia (R00485, EC 3.5.1.1). Catalysed by L-asparaginase / beta-aspartyl-peptidase: 142612934, 142631697, 142631698.
3-Cyano-L-alanine => gamma-Glutamyl-beta-cyanoalanine. 3-Cyano-L-alanine + L-Glutamate <=> gamma-Glutamyl-beta-cyanoalanine + H2O (R03970, EC 2.3.2.2). Catalysed by gamma-glutamyltranspeptidase / glutathione hydrolase / leukotriene-C4 hydrolase: 142621557, 142626233.
3-Aminopropiononitrile => gamma-Glutamyl-beta-aminopropiononitrile. 3-Aminopropiononitrile + L-Glutamate <=> gamma-Glutamyl-beta-aminopropiononitrile + H2O (R03971, EC 2.3.2.2). Catalysed by gamma-glutamyltranspeptidase / glutathione hydrolase / leukotriene-C4 hydrolase: 142621557, 142626233.
Dhurrin => (S)-4-Hydroxymandelonitrile. Dhurrin + H2O <=> (S)-4-Hydroxymandelonitrile + beta-D-Glucose (R10035, EC 3.2.1.21). Catalysed by beta-glucosidase: 142636741; beta-glucosidase: 142609763.
Mandelonitrile => Hydrogen cyanide. Mandelonitrile <=> Hydrogen cyanide + Benzaldehyde (R01767, EC 4.1.2.10). Catalysed by (R)-mandelonitrile lyase: 142636869.
Prunasin => Mandelonitrile. Prunasin + H2O <=> Mandelonitrile + D-Glucose (R02558, EC 3.2.1.21). Catalysed by beta-glucosidase: 142636741; beta-glucosidase: 142609763.
Amygdalin => Prunasin. Prunasin + D-Glucose <=> Amygdalin + H2O (R02985, EC 3.2.1.21). Catalysed by beta-glucosidase: 142636741; beta-glucosidase: 142609763.
Lotaustralin => (2R)-2-Hydroxy-2-methylbutanenitrile. Lotaustralin + H2O <=> (2R)-2-Hydroxy-2-methylbutanenitrile + beta-D-Glucose (R10039, EC 3.2.1.21). Catalysed by beta-glucosidase: 142636741; beta-glucosidase: 142609763.
Linamarin => Acetone cyanohydrin. Linamarin + H2O <=> Acetone cyanohydrin + beta-D-Glucose (R10040, EC 3.2.1.21). Catalysed by beta-glucosidase: 142636741; beta-glucosidase: 142609763.
